Organism: Streptomyces solincola. Proteins placed by automatic annotation (unreviewed entries).

Member: glutathione gamma-glutamate hydrolase (EC 3.4.19.13); gamma-glutamyltransferase (EC 2.3.2.2). Genes: ggt (C6N75_10895, A0A2S9PXQ4)
  glutathione + H2O = L-cysteinylglycine + L-glutamate [RHEA:28807]
  an S-substituted glutathione + H2O = an S-substituted L-cysteinylglycine + L-glutamate [RHEA:59468]
  an N-terminal (5-L-glutamyl)-[peptide] + an alpha-amino acid = 5-L-glutamyl amino acid + an N-terminal L-alpha-aminoacyl-[peptide] [RHEA:23904]

Pathway: glutathione metabolism (sulfur metabolism) in Streptomyces solincola.
